Fatty acid elongation - Larus michahellis (yellow-legged gull)
KEGG pathway lmic00062
Organism: Larus michahellis (yellow-legged gull) (Eukaryotes > Animals > Birds > other Neoaves)
Projected from a reference pathway through KEGG orthologs, so not all of it need apply to this organism.
Only part of this genome's gene assignments is listed here.
Class: Metabolism > Lipid metabolism

[Fatty acid elongation in mitochondria (module M00085, complete in this genome)]
1. Acyl-CoA + Acetyl-CoA => 3-Oxoacyl-CoA. Acyl-CoA + Acetyl-CoA <=> CoA + 3-Oxoacyl-CoA (R00391, EC 2.3.1.16). Catalysed by acetyl-CoA acyltransferase 2: ACAA2 (141736551); acetyl-CoA acyltransferase: HADHB (141741464).
2. 3-Oxoacyl-CoA <=> (3S)-3-Hydroxyacyl-CoA. (3S)-3-Hydroxyacyl-CoA + NAD+ <=> 3-Oxoacyl-CoA + NADH + H+ (R01778, EC 1.1.1.211, 1.1.1.35). Catalysed by 3-hydroxyacyl-CoA dehydrogenase: HADH (141744099); enoyl-CoA hydratase / long-chain 3-hydroxyacyl-CoA dehydrogenase: HADHA (141741463).
3. (3S)-3-Hydroxyacyl-CoA <=> trans-2,3-Dehydroacyl-CoA. (3S)-3-Hydroxyacyl-CoA <=> trans-2,3-Dehydroacyl-CoA + H2O (R02685, EC 4.2.1.17). Catalysed by enoyl-CoA hydratase: ECHS1 (141745258); enoyl-CoA hydratase / long-chain 3-hydroxyacyl-CoA dehydrogenase: HADHA.
4. trans-2,3-Dehydroacyl-CoA => Acyl-CoA. Acyl-CoA + NADP+ <=> trans-2,3-Dehydroacyl-CoA + NADPH + H+ (R07162, EC 1.3.1.38). Catalysed by mitochondrial enoyl-[acyl-carrier protein] reductase / trans-2-enoyl-CoA reductase: MECR (141733175).
5. From the substrate of step 1: Butanoyl-CoA + Acetyl-CoA => 3-Oxohexanoyl-CoA. Acetyl-CoA + Butanoyl-CoA <=> CoA + 3-Oxohexanoyl-CoA (R01177, EC 2.3.1.16). Catalysed by acetyl-CoA acyltransferase 2: ACAA2; acetyl-CoA acyltransferase: HADHB.
6. 3-Oxohexanoyl-CoA <=> (S)-Hydroxyhexanoyl-CoA. (S)-Hydroxyhexanoyl-CoA + NAD+ <=> 3-Oxohexanoyl-CoA + NADH + H+ (R04748, EC 1.1.1.211, 1.1.1.35). Catalysed by 3-hydroxyacyl-CoA dehydrogenase: HADH; enoyl-CoA hydratase / long-chain 3-hydroxyacyl-CoA dehydrogenase: HADHA.
7. (S)-Hydroxyhexanoyl-CoA <=> trans-Hex-2-enoyl-CoA. (S)-Hydroxyhexanoyl-CoA <=> trans-Hex-2-enoyl-CoA + H2O (R04749, EC 4.2.1.17). Catalysed by enoyl-CoA hydratase: ECHS1; enoyl-CoA hydratase / long-chain 3-hydroxyacyl-CoA dehydrogenase: HADHA.
8. trans-Hex-2-enoyl-CoA => Hexanoyl-CoA. trans-Hex-2-enoyl-CoA + NADPH + H+ <=> Hexanoyl-CoA + NADP+ (R06985, EC 1.3.1.38). Catalysed by mitochondrial enoyl-[acyl-carrier protein] reductase / trans-2-enoyl-CoA reductase: MECR.
9. Hexanoyl-CoA + Acetyl-CoA => 3-Oxooctanoyl-CoA. Hexanoyl-CoA + Acetyl-CoA <=> CoA + 3-Oxooctanoyl-CoA (R04747, EC 2.3.1.16). Catalysed by acetyl-CoA acyltransferase 2: ACAA2; acetyl-CoA acyltransferase: HADHB.
10. 3-Oxooctanoyl-CoA <=> (S)-3-Hydroxyoctanoyl-CoA. (S)-3-Hydroxyoctanoyl-CoA + NAD+ <=> 3-Oxooctanoyl-CoA + NADH + H+ (R04745, EC 1.1.1.211, 1.1.1.35). Catalysed by 3-hydroxyacyl-CoA dehydrogenase: HADH; enoyl-CoA hydratase / long-chain 3-hydroxyacyl-CoA dehydrogenase: HADHA.
11. (S)-3-Hydroxyoctanoyl-CoA <=> trans-Oct-2-enoyl-CoA. (S)-3-Hydroxyoctanoyl-CoA <=> trans-Oct-2-enoyl-CoA + H2O (R04746, EC 4.2.1.17). Catalysed by enoyl-CoA hydratase: ECHS1; enoyl-CoA hydratase / long-chain 3-hydroxyacyl-CoA dehydrogenase: HADHA.
12. trans-Oct-2-enoyl-CoA => Octanoyl-CoA. Octanoyl-CoA + NADP+ <=> trans-Oct-2-enoyl-CoA + NADPH + H+ (R03776, EC 1.3.1.38). Catalysed by mitochondrial enoyl-[acyl-carrier protein] reductase / trans-2-enoyl-CoA reductase: MECR.
13. Octanoyl-CoA + Acetyl-CoA => 3-Oxodecanoyl-CoA. Octanoyl-CoA + Acetyl-CoA <=> CoA + 3-Oxodecanoyl-CoA (R03778, EC 2.3.1.16). Catalysed by acetyl-CoA acyltransferase 2: ACAA2; acetyl-CoA acyltransferase: HADHB.
14. 3-Oxodecanoyl-CoA <=> (S)-Hydroxydecanoyl-CoA. (S)-Hydroxydecanoyl-CoA + NAD+ <=> 3-Oxodecanoyl-CoA + NADH + H+ (R04743, EC 1.1.1.211, 1.1.1.35). Catalysed by 3-hydroxyacyl-CoA dehydrogenase: HADH; enoyl-CoA hydratase / long-chain 3-hydroxyacyl-CoA dehydrogenase: HADHA.
15. (S)-Hydroxydecanoyl-CoA <=> trans-Dec-2-enoyl-CoA. (S)-Hydroxydecanoyl-CoA <=> trans-Dec-2-enoyl-CoA + H2O (R04744, EC 4.2.1.17). Catalysed by enoyl-CoA hydratase: ECHS1; enoyl-CoA hydratase / long-chain 3-hydroxyacyl-CoA dehydrogenase: HADHA.
16. trans-Dec-2-enoyl-CoA => Decanoyl-CoA. Decanoyl-CoA + NADP+ <=> trans-Dec-2-enoyl-CoA + NADPH + H+ (R04753, EC 1.3.1.38). Catalysed by mitochondrial enoyl-[acyl-carrier protein] reductase / trans-2-enoyl-CoA reductase: MECR.
17. Decanoyl-CoA + Acetyl-CoA => 3-Oxododecanoyl-CoA. Decanoyl-CoA + Acetyl-CoA <=> CoA + 3-Oxododecanoyl-CoA (R04742, EC 2.3.1.16). Catalysed by acetyl-CoA acyltransferase 2: ACAA2; acetyl-CoA acyltransferase: HADHB.
18. 3-Oxododecanoyl-CoA <=> (S)-3-Hydroxydodecanoyl-CoA. (S)-3-Hydroxydodecanoyl-CoA + NAD+ <=> 3-Oxododecanoyl-CoA + NADH + H+ (R04741, EC 1.1.1.211, 1.1.1.35). Catalysed by 3-hydroxyacyl-CoA dehydrogenase: HADH; enoyl-CoA hydratase / long-chain 3-hydroxyacyl-CoA dehydrogenase: HADHA.
19. (S)-3-Hydroxydodecanoyl-CoA <=> 2-trans-Dodecenoyl-CoA. (S)-3-Hydroxydodecanoyl-CoA <=> 2-trans-Dodecenoyl-CoA + H2O (R04170, EC 4.2.1.17). Catalysed by enoyl-CoA hydratase: ECHS1; enoyl-CoA hydratase / long-chain 3-hydroxyacyl-CoA dehydrogenase: HADHA.
20. 2-trans-Dodecenoyl-CoA => Lauroyl-CoA. Lauroyl-CoA + NADP+ <=> 2-trans-Dodecenoyl-CoA + NADPH + H+ (R03856, EC 1.3.1.38). Catalysed by mitochondrial enoyl-[acyl-carrier protein] reductase / trans-2-enoyl-CoA reductase: MECR.
21. Lauroyl-CoA + Acetyl-CoA => 3-Oxotetradecanoyl-CoA. Lauroyl-CoA + Acetyl-CoA <=> CoA + 3-Oxotetradecanoyl-CoA (R03858, EC 2.3.1.16). Catalysed by acetyl-CoA acyltransferase 2: ACAA2; acetyl-CoA acyltransferase: HADHB.
22. 3-Oxotetradecanoyl-CoA <=> (S)-3-Hydroxytetradecanoyl-CoA. (S)-3-Hydroxytetradecanoyl-CoA + NAD+ <=> 3-Oxotetradecanoyl-CoA + NADH (R04739, EC 1.1.1.211, 1.1.1.35). Catalysed by 3-hydroxyacyl-CoA dehydrogenase: HADH; enoyl-CoA hydratase / long-chain 3-hydroxyacyl-CoA dehydrogenase: HADHA.
23. (S)-3-Hydroxytetradecanoyl-CoA <=> trans-Tetradec-2-enoyl-CoA. (S)-3-Hydroxytetradecanoyl-CoA <=> trans-Tetradec-2-enoyl-CoA + H2O (R04740, EC 4.2.1.17). Catalysed by enoyl-CoA hydratase: ECHS1; enoyl-CoA hydratase / long-chain 3-hydroxyacyl-CoA dehydrogenase: HADHA.
24. trans-Tetradec-2-enoyl-CoA => Tetradecanoyl-CoA. Tetradecanoyl-CoA + NADP+ <=> trans-Tetradec-2-enoyl-CoA + NADPH + H+ (R03989, EC 1.3.1.38). Catalysed by mitochondrial enoyl-[acyl-carrier protein] reductase / trans-2-enoyl-CoA reductase: MECR.
25. Tetradecanoyl-CoA + Acetyl-CoA => 3-Oxopalmitoyl-CoA. Tetradecanoyl-CoA + Acetyl-CoA <=> CoA + 3-Oxopalmitoyl-CoA (R03991, EC 2.3.1.16). Catalysed by acetyl-CoA acyltransferase 2: ACAA2; acetyl-CoA acyltransferase: HADHB.
26. 3-Oxopalmitoyl-CoA <=> (S)-3-Hydroxyhexadecanoyl-CoA. (S)-3-Hydroxyhexadecanoyl-CoA + NAD+ <=> 3-Oxopalmitoyl-CoA + NADH + H+ (R04737, EC 1.1.1.211, 1.1.1.35). Catalysed by 3-hydroxyacyl-CoA dehydrogenase: HADH; enoyl-CoA hydratase / long-chain 3-hydroxyacyl-CoA dehydrogenase: HADHA.
27. (S)-3-Hydroxyhexadecanoyl-CoA <=> trans-Hexadec-2-enoyl-CoA. (S)-3-Hydroxyhexadecanoyl-CoA <=> trans-Hexadec-2-enoyl-CoA + H2O (R04738, EC 4.2.1.17). Catalysed by enoyl-CoA hydratase: ECHS1; enoyl-CoA hydratase / long-chain 3-hydroxyacyl-CoA dehydrogenase: HADHA.
28. trans-Hexadec-2-enoyl-CoA => Palmitoyl-CoA. Palmitoyl-CoA + NADP+ <=> trans-Hexadec-2-enoyl-CoA + NADPH + H+ (R01278, EC 1.3.1.38). Catalysed by mitochondrial enoyl-[acyl-carrier protein] reductase / trans-2-enoyl-CoA reductase: MECR.

[Further reactions]
* Palmitoyl-CoA => Hexadecanoic acid. Palmitoyl-CoA + H2O <=> CoA + Hexadecanoic acid (R01274, EC 3.1.2.2, 3.1.2.22). Catalysed by acyl-coenzyme A thioesterase 1/2/4: 141742413; palmitoyl-protein thioesterase: PPT1 (141733207); acyl-coenzyme A thioesterase 7: ACOT7 (141732078).
* Malonyl-CoA + Very-long-chain acyl-CoA => Very-long-chain 3-oxoacyl-CoA. Very-long-chain acyl-CoA + Malonyl-CoA <=> Very-long-chain 3-oxoacyl-CoA + CO2 + CoA (R10825, EC 2.3.1.199). Catalysed by elongation of very long chain fatty acids protein 6: ELOVL6 (141744076); elongation of very long chain fatty acids protein 2: ELOVL2 (141739181); elongation of very long chain fatty acids protein 5: ELOVL5 (141741270); elongation of very long chain fatty acids protein 4: ELOVL4 (141741202), 141744151; elongation of very long chain fatty acids protein 7: ELOVL7 (141736468).
* Very-long-chain 3-oxoacyl-CoA => Very-long-chain (3R)-3-hydroxyacyl-CoA. Very-long-chain (3R)-3-hydroxyacyl-CoA + NADP+ <=> Very-long-chain 3-oxoacyl-CoA + NADPH + H+ (R10826, EC 1.1.1.330). Catalysed by 17beta-estradiol 17-dehydrogenase / very-long-chain 3-oxoacyl-CoA reductase: HSD17B12 (141742333).
* Very-long-chain (3R)-3-hydroxyacyl-CoA => Very-long-chain trans-2,3-dehydroacyl-CoA. Very-long-chain (3R)-3-hydroxyacyl-CoA <=> Very-long-chain trans-2,3-dehydroacyl-CoA + H2O (R10827, EC 4.2.1.134). Catalysed by very-long-chain (3R)-3-hydroxyacyl-CoA dehydratase: HACD4 (141736348), HACD1 (141738720), HACD2 (141746299), HACD3 (141748998).
* Very-long-chain trans-2,3-dehydroacyl-CoA => Long-chain acyl-CoA. Very-long-chain acyl-CoA + NADP+ <=> Very-long-chain trans-2,3-dehydroacyl-CoA + NADPH + H+ (R10828, EC 1.3.1.93). Catalysed by very-long-chain enoyl-CoA reductase: 141748059.
* Long-chain acyl-CoA => Long-chain fatty acid. Long-chain acyl-CoA + H2O <=> Long-chain fatty acid + CoA (R09450, EC 3.1.2.2). Catalysed by acyl-coenzyme A thioesterase 1/2/4: 141742413; acyl-coenzyme A thioesterase THEM4: 141734678; acyl-coenzyme A thioesterase 7: ACOT7; acyl-coenzyme A thioesterase MBLAC2: MBLAC2 (141736542).

[Modules complete in this genome]
* Fatty acid elongation in endoplasmic reticulum (M00415)
* Fatty acid elongation in mitochondria (M00085)
